Glycine, serine, alanine, and threonine metabolism in Klebsiella michiganensis FDAARGOS 66
Subsystem of AGORA2 Klebsiella michiganensis FDAARGOS 66, a genome-scale metabolic model of Klebsiella michiganensis FDAARGOS 66, version 2.01. It holds 23 reactions and 34 genes.
Reactions are grouped by the subsystem they have in other AGORA2 strains.

1. Aminoacetone:Oxygen Oxidoreductase (Deaminating) (Flavin-Containing) (AACTOOR), EC 1.4.3.21, 1.4.3.4, 1.4.3.6
   ammonioacetone + H2O + O2 => Hydrogen peroxide + methylglyoxal + Ammonium  (cytoplasm)
   Genes: Klebsiella_michiganensis_FDAARGOS_66__.RAST.CDS.4713

2. aspartate kinase, irreversible (ASPKi)
   L-aspartate + ATP => 4-Phospho-L-aspartate + ADP  (cytoplasm)
   Genes: Klebsiella_michiganensis_FDAARGOS_66__.RAST.CDS.2230 or Klebsiella_michiganensis_FDAARGOS_66__.RAST.CDS.2055 or Klebsiella_michiganensis_FDAARGOS_66__.RAST.CDS.2741

3. aspartate-semialdehyde dehydrogenase (ASAD), EC 1.2.1.11
   L-Aspartate 4-semialdehyde + NADP+ + phosphate <=> 4-Phospho-L-aspartate + H+ + NADPH  (cytoplasm)
   Genes: Klebsiella_michiganensis_FDAARGOS_66__.RAST.CDS.4679 or Klebsiella_michiganensis_FDAARGOS_66__.RAST.CDS.1518

4. choline dehydrogenase (CHOLD), EC 1.1.1.-, 1.1.1.1
   Choline + NAD+ => betaine aldehyde + H+ + NADH  (cytoplasm)
   Genes: Klebsiella_michiganensis_FDAARGOS_66__.RAST.CDS.3543 or Klebsiella_michiganensis_FDAARGOS_66__.RAST.CDS.3542 or Klebsiella_michiganensis_FDAARGOS_66__.RAST.CDS.6083

5. betaine-aldehyde dehydrogenase (BETALDHx), EC 1.2.1.8
   betaine aldehyde + H2O + NAD+ => glycine betaine + 2 H+ + NADH  (cytoplasm)
   Genes: Klebsiella_michiganensis_FDAARGOS_66__.RAST.CDS.3544

6. betaine-aldehyde dehydrogenase (BETALDHy), EC 1.2.1.8
   betaine aldehyde + H2O + NADP+ => glycine betaine + 2 H+ + NADPH  (cytoplasm)
   Genes: Klebsiella_michiganensis_FDAARGOS_66__.RAST.CDS.3544

7. homoserine dehydrogenase (NADH) (HSDx), EC 1.1.1.3
   L-homoserine + NAD+ <=> L-Aspartate 4-semialdehyde + H+ + NADH  (cytoplasm)
   Genes: Klebsiella_michiganensis_FDAARGOS_66__.RAST.CDS.2055 or Klebsiella_michiganensis_FDAARGOS_66__.RAST.CDS.2741

8. homoserine dehydrogenase (NADPH) (HSDy), EC 1.1.1.3
   L-homoserine + NADP+ <=> L-Aspartate 4-semialdehyde + H+ + NADPH  (cytoplasm)
   Genes: Klebsiella_michiganensis_FDAARGOS_66__.RAST.CDS.2741 or Klebsiella_michiganensis_FDAARGOS_66__.RAST.CDS.2055

9. homoserine kinase (HSK), EC 2.7.1.39
   ATP + L-homoserine => ADP + H+ + O-phosphonato-L-homoserine(2-)  (cytoplasm)
   Genes: Klebsiella_michiganensis_FDAARGOS_66__.RAST.CDS.2742

10. Threonine Synthase (THRS), EC 4.2.3.1
   H2O + O-phosphonato-L-homoserine(2-) => phosphate + L-threonine  (cytoplasm)
   Genes: Klebsiella_michiganensis_FDAARGOS_66__.RAST.CDS.2743

11. Threonine aldolase (THRAi)
   L-threonine => Acetaldehyde + Glycine  (cytoplasm)
   Genes: Klebsiella_michiganensis_FDAARGOS_66__.RAST.CDS.3931

12. glycine-cleavage complex (GCCa), EC 1.4.4.2
   Glycine + H+ + Lipoylprotein => S-Aminomethyldihydrolipoylprotein + CO2  (cytoplasm)
   Genes: Klebsiella_michiganensis_FDAARGOS_66__.RAST.CDS.1060

13. glycine cleavage complex (GCCb), EC 2.1.2.10
   S-Aminomethyldihydrolipoylprotein + 5,6,7,8-Tetrahydrofolate => Dihydrolipolprotein + 5,10-Methylenetetrahydrofolate + Ammonium  (cytoplasm)
   Genes: Klebsiella_michiganensis_FDAARGOS_66__.RAST.CDS.1061 and Klebsiella_michiganensis_FDAARGOS_66__.RAST.CDS.1062

14. glycine-cleavage complex (GCCc), EC 1.8.1.4
   Dihydrolipolprotein + NAD+ => H+ + Lipoylprotein + NADH  (cytoplasm)
   Genes: Klebsiella_michiganensis_FDAARGOS_66__.RAST.CDS.2879 or (Klebsiella_michiganensis_FDAARGOS_66__.RAST.CDS.1060 and Klebsiella_michiganensis_FDAARGOS_66__.RAST.CDS.1061) or (unknown gene and Klebsiella_michiganensis_FDAARGOS_66__.RAST.CDS.1061 and unknown gene)

15. glycine C-acetyltransferase irreversible (GLYATi)
   Acetyl-CoA + Glycine => L-2-amino-3-oxobutanoic acid + CoA  (cytoplasm)
   Genes: Klebsiella_michiganensis_FDAARGOS_66__.RAST.CDS.1753

16. L-threonine dehydrogenase (THRD), EC 1.1.1.103
   NAD+ + L-threonine => L-2-amino-3-oxobutanoic acid + H+ + NADH  (cytoplasm)
   Genes: Klebsiella_michiganensis_FDAARGOS_66__.RAST.CDS.1752

17. L-Threonine Deaminase (THRD_L), EC 4.3.1.19
   L-threonine => 2-Oxobutanoate + Ammonium  (cytoplasm)
   Genes: Klebsiella_michiganensis_FDAARGOS_66__.RAST.CDS.2086

18. 3-Phospho-D-glycerateNAD+ 2-oxidoreductase (PGCDr), EC 1.1.1.95
   3-Phospho-D-glycerate + NAD+ <=> 3-phosphonatooxypyruvate(3-) + H+ + NADH  (cytoplasm)
   Genes: Klebsiella_michiganensis_FDAARGOS_66__.RAST.CDS.1069 or Klebsiella_michiganensis_FDAARGOS_66__.RAST.CDS.3598 or Klebsiella_michiganensis_FDAARGOS_66__.RAST.CDS.595 or Klebsiella_michiganensis_FDAARGOS_66__.RAST.CDS.3599 or Klebsiella_michiganensis_FDAARGOS_66__.RAST.CDS.5032 or Klebsiella_michiganensis_FDAARGOS_66__.RAST.CDS.1607

19. Phosphoserine Transaminase (PSERT), EC 2.6.1.52
   3-phosphonatooxypyruvate(3-) + L-glutamate => 2-Oxoglutarate + O-Phospho-L-serine  (cytoplasm)
   Genes: Klebsiella_michiganensis_FDAARGOS_66__.RAST.CDS.3971

20. Phosphoserine Phosphatase (L-Serine) (PSP_L), EC 3.1.3.3
   H2O + O-Phospho-L-serine => phosphate + L-serine  (cytoplasm)
   Genes: Klebsiella_michiganensis_FDAARGOS_66__.RAST.CDS.2725 or Klebsiella_michiganensis_FDAARGOS_66__.RAST.CDS.3093 or Klebsiella_michiganensis_FDAARGOS_66__.RAST.CDS.4082 or Klebsiella_michiganensis_FDAARGOS_66__.RAST.CDS.976

21. glycine hydroxymethyltransferase (GHMT2)
   L-serine + 5,6,7,8-Tetrahydrofolate => Glycine + H2O + 5,10-Methylenetetrahydrofolate  (cytoplasm)
   Genes: Klebsiella_michiganensis_FDAARGOS_66__.RAST.CDS.6371

22. serine-pyruvate aminotransferase (SPTc), EC 2.6.1.51
   Pyruvate + L-serine <=> L-alanine + 3-hydroxypyruvate  (cytoplasm)
   Genes: Klebsiella_michiganensis_FDAARGOS_66__.RAST.CDS.4170 and Klebsiella_michiganensis_FDAARGOS_66__.RAST.CDS.4170

23. d_Serine deaminase (SERD_D), EC 4.3.1.18
   D-serine => Ammonium + Pyruvate  (cytoplasm)
   Genes: Klebsiella_michiganensis_FDAARGOS_66__.RAST.CDS.1882